Cytoskeleton organisation > microtubular network > microtubule Tubulin heterodimer formation > gamma-Tubulin Ring Complex (gamma-TuRC) > component GCP3
Amborella trichopoda, MapMan bin assignment (PLAZA 5.0)

Identifier: 20.1.2.1.3
Parent bin: Cytoskeleton organisation > microtubular network > microtubule Tubulin heterodimer formation > gamma-Tubulin Ring Complex (gamma-TuRC)

Genes assigned to this bin (1):
- ATR0598G264
